(R,R)-butane-2,3-diol biosynthesis in Corynebacterium jeikeium K411

Class: Polyol metabolism. Proteins placed by automatic annotation (unreviewed entries).

Sub-pathway: (R,R)-butane-2,3-diol from pyruvate
Step 2 of 3: acetolactate decarboxylase (EC 4.1.1.5). Genes: alsD (jk0157, Q4JXZ8)
  (2S)-2-acetolactate + H(+) = (R)-acetoin + CO2 [RHEA:21580]
